urate conversion to allantoin II

Organism: Aquilegia coerulea
Source: AcoeruleaCyc enzyme list, placed on PMN pathways by enzyme name (computationally predicted pathway/genome database)

Identifier: PWY-7394
Pathway class: Urate Degradation
Linked pathways: (S)-(+)-allantoin -> Allantoin Degradation
Evidence in the reference record: computational

Summary (from the reference record of this pathway):
Summary from MetaCyc:

The purine degradation pathway plays an important role in nitrogen metabolism in most organisms. The final product of de novo purine biosynthesis, IMP, is degraded through sequential enzymatic steps into urate, which contains a high level of nitrogen [PMID 11891236] (see purine nucleotides degradation II (aerobic)). In most organisms, including some bacteria, plants, and certain animals, urate is metabolized via a common pathway, producing the stereospecific form (S)-(+)-allantoin as the final product [PMID 16317038]. Some organisms that are not able to degrade urate include humans, apes, birds and reptiles [PMID 16462750].

It has previously been thought that allantoin is formed from urate in a single step, catalyzed by urate oxidase. However, it is now established that the process involves three different enzymes [PMID 16462750]. In the first step of the pathway urate is oxidized to (S)-5-hydroxyisourate. There are four analogous types of urate hydroxylase enzymes, all of which hydroxylate urate to (S)-5-hydroxyisourate. The first type, encoded by the G-10284 gene, was discovered in Glycine max [PMID 16593585]. The other three types are represented by the HpxO from Klebsiella pneumoniae [PMID 19260710], HpyO from Xanthomonas campestris [PMID 23760935], and PuuD from Agrobacterium tumefaciens [PMID 26349049].

(S)-5-hydroxyisourate is relatively unstable, and indeed decomposes in vitro to yield allantoin. However, this spontaneous reaction is unlikely to be physiologically relevant, because spontaneous decomposition yields racemic allantoin, while organisms contain mostly the (S)-(+)-allantoin enantiomer.

An enzyme that catalyzes the hydrolysis of the N1-C6 bond of (S)-5-hydroxyisourate, forming (S)-2-oxo-4-hydroxy-4-carboxy-5-ureidoimidazoline, has been discovered and isolated from Glycine max [PMID 10567345]. An enzyme that catalyzes the decarboxylation of (S)-2-oxo-4-hydroxy-4-carboxy-5-ureidoimidazoline to (S)-(+)-allantoin was first discovered in mouse [PMID 16462750] and eventually purified from Klebsiella pneumoniae [PMID 20826786].

Reaction steps:
1. urate + NADH + H+ + dioxygen => (S)-5-hydroxyisourate + NAD+ + H2O (EC 1.14.13.113; RXN-11186)
   enzyme: FAD-dependent urate hydroxylase, encoded by Aqcoe4G123100, Aqcoe1G230300
2. (S)-5-hydroxyisourate + H2O => (S)-2-oxo-4-hydroxy-4-carboxy-5-ureidoimidazoline + H+ (EC 3.5.2.17; 3.5.2.17-RXN)
   enzyme: 5-hydroxyisourate hydrolase, encoded by Aqcoe6G184800, Aqcoe3G229400, Aqcoe3G227600, Aqcoe1G049700
3. H+ + (S)-2-oxo-4-hydroxy-4-carboxy-5-ureidoimidazoline => (S)-(+)-allantoin + CO2 (EC 4.1.1.97; RXN-6201)
   enzyme: 5-hydroxy-2-oxo-4-ureido-2,5-dihydro-1H imidazole-5-carboxylate decarboxylase, encoded by Aqcoe3G229400, Aqcoe3G227600, Aqcoe1G049700

Genes (6): Aqcoe4G123100, Aqcoe1G230300, Aqcoe6G184800, Aqcoe3G229400, Aqcoe3G227600, Aqcoe1G049700
